Organism: Microbacterium hatanonis. Proteins placed by automatic annotation (unreviewed entries).

Member: beta-ketoacyl-[acyl-carrier-protein] synthase III (EC 2.3.1.180). Genes: fabH (FVP77_06845, A0A5C8I5I3)
  malonyl-[ACP] + acetyl-CoA + H(+) = 3-oxobutanoyl-[ACP] + CO2 + CoA [RHEA:12080]
Member: beta-ketoacyl-[acyl-carrier-protein] synthase I (EC 2.3.1.41); beta-ketoacyl-[acyl-carrier-protein] synthase II (EC 2.3.1.179). Genes: FVP77_06855 (A0A5C8I5F4)
  a fatty acyl-[ACP] + malonyl-[ACP] + H(+) = a 3-oxoacyl-[ACP] + holo-[ACP] + CO2 [RHEA:22836]
  (9Z)-hexadecenoyl-[ACP] + malonyl-[ACP] + H(+) = 3-oxo-(11Z)-octadecenoyl-[ACP] + holo-[ACP] + CO2 [RHEA:55040]
Other members. Genes: acpP (FVP77_06850, A0A5C8I4Z2)

Pathway: fatty acid biosynthesis (lipid metabolism) in Microbacterium hatanonis.
